Integrin signaling - Pongo abelii (Sumatran orangutan)
KEGG pathway pon04518
Organism: Pongo abelii (Sumatran orangutan) (Eukaryotes > Animals > Mammals > Primates)
The steps and any description are KEGG's general ones. This genome's genes are matched to them by orthology.

Interactions and regulation (reference wiring, genes placed by orthology):
* Key: -> activation, -| inhibition, => induced expression, =| repressed expression, --- binding, -+- dissociation, ..> indirect effect, -/- lost interaction, ... state change.
* LAMC3 group (LAMC3, LAMB4, LAMA1, LAMA2, LAMA3, LAMA5, LAMA4, LAMB1, LAMB2, LAMB3, LAMC1, LAMC2) -> the complex of ITGB1 + ITGA3
* VCAM1 -> the complex of ITGA9 + ITGB1
* FN1 -> the complex of ITGB1 + ITGA5
* FN1 -> the complex of ITGAV + ITGB1
* COL1A1 group (COL1A1, COL1A2, COL2A1, COL4A4, COL4A3, COL4A1, COL4A2, COL4A6, COL4A5, COL6A5, COL6A6, COL6A3, COL6A1, COL6A2, COL9A3, COL9A2, COL9A1, 100461955 [COL6A]) -> the complex of ITGB1 + ITGA1
* LAMC3 group -> the complex of ITGB1 + ITGA1
* COL1A1 group -> ITGB1
* LAMC3 group -> ITGB1
* CHAD -> ITGB1
* RELN -> the complex of ITGB1 + ITGA3
* THBS3 group (THBS3, COMP, THBS2, THBS4, THBS1) -> the complex of ITGB1 + ITGA3
* LAMC3 group -> the complex of ITGB1 + ITGA6
* SPP1 -> the complex of ITGA9 + ITGB1
* TNC group (TNC, TNR, TNN, 100443502 [TN]) -> the complex of ITGA9 + ITGB1
* VCAM1 -> the complex of ITGB1 + ITGA4
* ICAM4 -> the complex of ITGB1 + ITGA4
* MADCAM1 -> the complex of ITGB1 + ITGA4
* CDH1 -> the complex of ITGAE + ITGB7
* ICAM1 group (ICAM1, ICAM2, ICAM3, ICAM4) -> the complex of ITGAL + ITGB2
* C3 -> the complex of ITGAM + ITGB2
* ICAM1/ICAM4 -> the complex of ITGAM + ITGB2
* FGA/FGB/FGG -> the complex of ITGAM + ITGB2
* FN1 -> the complex of ITGA8 + ITGB1
* VTN -> the complex of ITGA8 + ITGB1
* TNC group -> the complex of ITGA8 + ITGB1
* FBN1 -> the complex of ITGB1 + ITGA5
* DSPP -> the complex of ITGB1 + ITGA5
* SPP1 -> the complex of ITGB1 + ITGA5
* THBS3 group -> the complex of ITGB1 + ITGA5
* SPP1 -> the complex of ITGAV + ITGB1
* VTN -> the complex of ITGAV + ITGB1
* VTN -> the complex of ITGAV + ITGB3
* FN1 -> the complex of ITGAV + ITGB3
* VWF -> the complex of ITGAV + ITGB3
* SPP1 -> the complex of ITGAV + ITGB3
* COL1A1 group -> the complex of ITGA10 + ITGB1
* COL1A1 group -> the complex of ITGA11 + ITGB1
* LAMC3 group -> the complex of ITGB1 + ITGA7
* LAMC3 group -> the complex of ITGA6 + ITGB4
* FN1 -> the complex of ITGA4 + ITGB7
* FN1 -> the complex of ITGB1 + ITGA4
* SPP1 -> the complex of ITGB1 + ITGA4
* THBS3 group -> the complex of ITGB1 + ITGA4
* MADCAM1 -> the complex of ITGA4 + ITGB7
* VCAM1 -> the complex of ITGA4 + ITGB7
* C3 -> the complex of ITGAX + ITGB2
* ICAM1/ICAM4 -> the complex of ITGAX + ITGB2
* FGA/FGB/FGG -> the complex of ITGAX + ITGB2
* ICAM3 -> the complex of ITGAD + ITGB2
* VCAM1 -> the complex of ITGAD + ITGB2
* FGA/FGB/FGG -> the complex of ITGAD + ITGB2
* the complex of NPNT + FREM1/FREM2 + FRAS1 -> the complex of ITGA8 + ITGB1
* FN1 -> the complex of ITGA2B + ITGB3
* VWF -> the complex of ITGA2B + ITGB3
* THBS3 group -> the complex of ITGA2B + ITGB3
* FGA/FGB/FGG -> the complex of ITGA2B + ITGB3
* THBS3 group -> the complex of ITGAV + ITGB3
* VTN -> the complex of ITGAV + ITGB5
* IBSP -> the complex of ITGAV + ITGB5
* SPP1 -> the complex of ITGAV + ITGB5
* DMP1 -> the complex of ITGAV + ITGB3
* FGA/FGB/FGG -> the complex of ITGAV + ITGB3
* TGFB1 -> the complex of ITGAV + ITGB5
* SPP1 -> the complex of ITGA4 + ITGB7
* FN1 -> the complex of ITGAD + ITGB2
* VTN -> the complex of ITGA2B + ITGB3
* FN1 -> the complex of ITGB6 + ITGAV
* TNC group -> the complex of ITGB6 + ITGAV
* FN1 -> the complex of ITGB8 + ITGAV
* DSPP -> the complex of ITGB6 + ITGAV
* TGFB1 -> the complex of ITGB6 + ITGAV
* TGFB1 -> the complex of ITGB8 + ITGAV
* CHAD group (LAMC3, CHAD, COL1A1, COL1A2, COL2A1, COL4A4, COL4A3, COL4A1, COL4A2, COL4A6, COL4A5, COL6A5, COL6A6, COL6A3, COL6A1, COL6A2, COL9A3, COL9A2, COL9A1, THBS3, COMP, THBS2, THBS4, FREM1, FREM2, DMP1, DSPP, FBN1, FGA, FGB, FGG, LAMB4, FN1, NPNT, LAMA1, LAMA2, TNC, TNR, TNN, IBSP, ICAM1, ICAM2, ICAM3, ICAM4, LAMA3, LAMA5, LAMA4, LAMB1, LAMB2, LAMB3, LAMC1, LAMC2, RELN, SPP1, TGFB1, THBS1, C3, VCAM1, VTN, VWF, FRAS1, MADCAM1, CDH1, 100461955 [COL6A], 100443502 [TN]) -> the complex of ITGB1 group (ITGB1, ITGB2, ITGB3, ITGB4, ITGB5, ITGB6, ITGB7, ITGB8) + ITGA11 group (ITGA11, ITGA6, ITGA1, ITGA2B, ITGA3, ITGA4, ITGA5, ITGA7, ITGA9, ITGAD, ITGAE, ITGAL, ITGAM, ITGAV, ITGAX, ITGA10, ITGA8)
* the complex of ITGB1 group + ITGA11 group -> FLNA/FLNB; TLN1/TLN2; VCL; PXN; ACTN4/ACTN1; FERMT2/FERMT1/FERMT3; the complex of PARVA/PARVB/PARVG + LIMS1 group (LIMS1, LIMS2, 100432191 [LIMS1_2], 100446839 [LIMS1_2]) + ILK; PTK2; SRC
* PXN -> ACTB/ACTG1
* VCL -> ACTB/ACTG1
* TLN1/TLN2 -> ACTB/ACTG1
* FLNA/FLNB -> ACTB/ACTG1
* the complex of PARVA/PARVB/PARVG + LIMS1 group + ILK -> ACTB/ACTG1; ARHGEF6
* ARHGEF6 -> RAC1/RAC2/RAC3; CDC42
* CDC42 -> ACTB/ACTG1 (indirect effect)
* RAC1/RAC2/RAC3 -> ACTB/ACTG1 (indirect effect)
* ACTN4/ACTN1 -> ACTB/ACTG1
* SRC -> PIK3R1 group (PIK3R1, PIK3R3, PIK3R2, PIK3R5, PIK3CB, PIK3CG, PIK3CA, PIK3CD)
* PIK3R1 group -> AKT1/AKT3/AKT2 (indirect effect)
* AKT1/AKT3/AKT2 -> MTOR (phosphorylation)
* PTK2 -> PIK3R1 group
* ILK -| GSK3B (phosphorylation)
* ILK -> AKT1/AKT3/AKT2 (phosphorylation)
* GSK3B -| CTNNB1 (phosphorylation)
* CTNNB1 -> CCND1/CCND2/CCND3 (indirect effect)
* EGF group (EGF, VEGFD, VEGFC, HGF, IGF1, PDGFA, PDGFB, PGF, PDGFD, PDGFC, VEGFA, VEGFB) -> EGFR group (EGFR, ERBB2, FLT1, FLT4, IGF1R, KDR, MET, PDGFRA, PDGFRB)
* EGFR group --- NCK2
* NCK2 --- LIMS1 group

Genes:
* PIK3CB (100432846): phosphatidylinositol 4,5-bisphosphate 3-kinase catalytic subunit beta isoform isoform X1 [K00922; EC 2.7.1.153]
* PIK3CG (100453085): phosphatidylinositol 4,5-bisphosphate 3-kinase catalytic subunit gamma isoform [K00922; EC 2.7.1.153]
* PIK3CA (100453779): phosphatidylinositol 4,5-bisphosphate 3-kinase catalytic subunit alpha isoform [K00922; EC 2.7.1.153]
* PIK3CD (103889133): phosphatidylinositol 4,5-bisphosphate 3-kinase catalytic subunit delta isoform isoform X1 [K00922; EC 2.7.1.153]
* CTNNB1 (100173739): catenin beta-1 [K02105]
* PIK3R1 (100173589): phosphatidylinositol 3-kinase regulatory subunit alpha [K02649]
* PIK3R3 (100174298): phosphatidylinositol 3-kinase regulatory subunit gamma [K02649]
* PIK3R2 (100437617): phosphatidylinositol 3-kinase regulatory subunit beta [K02649]
* PIK3R5 (100455593): phosphoinositide 3-kinase regulatory subunit 5 isoform X3 [K02649]
* GSK3B (100447772): glycogen synthase kinase-3 beta isoform X1 [K03083; EC 2.7.11.26]
* VWF (100434817): von Willebrand factor precursor [K03900]
* FGA (100461464): fibrinogen alpha chain [K03903]
* FGB (100173861): fibrinogen beta chain precursor [K03904]
* FGG (100461832): fibrinogen gamma chain isoform X2 [K03905]
* C3 (100446798): complement C3 isoform X1 [K03990]
* EGF (100455021): pro-epidermal growth factor isoform X10 [K04357]
* PDGFA (100440212): platelet-derived growth factor subunit A isoform X2 [K04359]
* EGFR (100459280): epidermal growth factor receptor isoform X1 [K04361; EC 2.7.10.1]
* PDGFRA (100431735): platelet-derived growth factor receptor alpha isoform X2 [K04363; EC 2.7.10.1]
* RAC1 (100443271): ras-related C3 botulinum toxin substrate 1 isoform X2 [K04392]
* CDC42 (100438199): cell division control protein 42 homolog isoform X1 [K04393]
* FLNA (100446579): filamin-A isoform X1 [K04437]
* AKT1 (100442100): RAC-alpha serine/threonine-protein kinase isoform X2 [K04456; EC 2.7.11.1]
* AKT3 (100448114): RAC-gamma serine/threonine-protein kinase isoform X1 [K04456; EC 2.7.11.1]
* AKT2 (100454279): RAC-beta serine/threonine-protein kinase isoform X3 [K04456; EC 2.7.11.1]
* CCND1 (100171625): G1/S-specific cyclin-D1 [K04503]
* THBS3 (100443331): thrombospondin-3 isoform X7 [K04659]
* COMP (100447159): cartilage oligomeric matrix protein [K04659]
* THBS2 (100455895): thrombospondin-2 [K04659]
* THBS4 (100461836): thrombospondin-4 [K04659]
* ERBB2 (100450307): receptor tyrosine-protein kinase erbB-2 isoform X2 [K05083; EC 2.7.10.1]
* IGF1R (100172156): insulin-like growth factor 1 receptor [K05087; EC 2.7.10.1]
* PDGFRB (100460001): platelet-derived growth factor receptor beta isoform X1 [K05089; EC 2.7.10.1]
* FLT1 (100456061): vascular endothelial growth factor receptor 1 isoform X1 [K05096; EC 2.7.10.1]
* FLT4 (100462098): vascular endothelial growth factor receptor 3 isoform X1 [K05097; EC 2.7.10.1]
* KDR (100462446): vascular endothelial growth factor receptor 2 [K05098; EC 2.7.10.1]
* MET (100137030): hepatocyte growth factor receptor precursor [K05099; EC 2.7.10.1]
* VEGFA (100448769): vascular endothelial growth factor A, long form isoform X1 [K05448]
* VEGFD (100433743): vascular endothelial growth factor D [K05449]
* VEGFC (100453191): vascular endothelial growth factor C [K05449]
* PDGFD (100172718): platelet-derived growth factor D precursor [K05450]
* PDGFC (100437861): platelet-derived growth factor C isoform X2 [K05450]
* IGF1 (100444645): insulin-like growth factor I isoform X4 [K05459]
* HGF (100462115): hepatocyte growth factor isoform X1 [K05460]
* LAMC1 (100446999): laminin subunit gamma-1 [K05635]
* LAMB1 (100458670): laminin subunit beta-1 [K05636]
* LAMA1 (100438698): laminin subunit alpha-1 isoform X2 [K05637]
* LAMA2 (100458901): laminin subunit alpha-2 isoform X1 [K05637]
* CDH1 (100174439): cadherin-1 precursor [K05689]
* ACTB (100173832): actin, cytoplasmic 1 [K05692]
* ACTG1 (100441387): actin, cytoplasmic 2 isoform X2 [K05692]
* ACTN4 (100174343): alpha-actinin-4 [K05699]
* ACTN1 (100460195): alpha-actinin-1 isoform X4 [K05699]
* VCL (100432920): vinculin isoform X2 [K05700]
* SRC (100436498): proto-oncogene tyrosine-protein kinase Src isoform X1 [K05704; EC 2.7.10.2]
* FN1 (100449704): fibronectin isoform X1 [K05717]
* ITGAL (100451665): integrin alpha-L isoform X1 [K05718]
* ITGB1 (100172223): integrin beta-1 precursor [K05719]
* PTK2 (100447959): focal adhesion kinase 1 isoform X4 [K05725; EC 2.7.10.2]
* ARHGEF6 (100434767): Rac/Cdc42 guanine nucleotide exchange factor (GEF) 6 [K05729]
* PXN (100173313): paxillin isoform X2 [K05760]
* COL1A1 (100438152): collagen alpha-1(I) chain [K06236]
* COL1A2 (100439107): collagen alpha-2(I) chain isoform X2 [K06236]
* COL4A4 (100443710): collagen alpha-4(IV) chain isoform X2 [K06237]
* COL4A3 (100444077): collagen alpha-3(IV) chain isoform X1 [K06237]
* COL4A1 (100444160): collagen alpha-1(IV) chain [K06237]
* COL4A2 (100444523): collagen alpha-2(IV) chain isoform X1 [K06237]
* COL4A6 (100457450): collagen alpha-6(IV) chain isoform X2 [K06237]
* COL4A5 (100457807): collagen alpha-5(IV) chain isoform X1 [K06237]
* COL6A5 (100431604): collagen alpha-5(VI) chain [K06238]
* COL6A6 (100434628): collagen alpha-6(VI) chain [K06238]
* COL6A3 (100459849): collagen alpha-3(VI) chain isoform X1 [K06238]
* COL6A1 (100460129): collagen alpha-1(VI) chain [K06238]
* COL6A2 (100461602): collagen alpha-2(VI) chain isoform X1 [K06238]
* 100461955: collagen alpha-4(VI) chain-like [K06238]
* LAMA3 (100439539): laminin subunit alpha-3 isoform X1 [K06240]
* LAMA5 (100456580): laminin subunit alpha-5 isoform X1 [K06240]
* LAMA4 (100172305): laminin subunit alpha-4 isoform X1 [K06241]
* LAMB2 (100441641): laminin subunit beta-2 isoform X1 [K06243]
* LAMB3 (100434204): laminin subunit beta-3 [K06244]
* LAMB4 (100461994): laminin subunit beta-4 isoform X1 [K06245]
* LAMC2 (100446634): laminin subunit gamma-2 [K06246]
* LAMC3 (100441462): laminin subunit gamma-3 [K06247]
* CHAD (100456207): chondroadherin [K06248]
* RELN (100447813): reelin [K06249; EC 3.4.21.-]
* SPP1 (100189638): osteopontin precursor [K06250]
* VTN (100174092): vitronectin precursor [K06251]
* 100443502: tenascin-X [K06252]
* TNC (100451868): tenascin isoform X4 [K06252]
* TNR (100452638): tenascin-R isoform X1 [K06252]
* TNN (100453010): tenascin-N [K06252]
* IBSP (100432105): bone sialoprotein 2 [K06253]
* TLN1 (100441699): talin-1 [K06271]
* TLN2 (100451531): talin-2 [K06271]
* ILK (100173674): integrin-linked protein kinase [K06272; EC 2.7.11.1]
* PARVA (100437677): alpha-parvin [K06275]
* PARVB (100440681): beta-parvin isoform X1 [K06275]
* PARVG (100442391): gamma-parvin [K06275]
* ITGAM (100439660): integrin alpha-M [K06461]
* ITGAX (100440032): integrin alpha-X [K06462]
* ITGB2 (100451938): integrin beta-2 isoform X1 [K06464]
* ITGA2B (100452800): integrin alpha-IIb [K06476]
* ITGA1 (100439453): integrin alpha-1 [K06480]
* ITGA3 (100459915): integrin alpha-3 [K06482]
* ITGA4 (100441139): integrin alpha-4 [K06483]
* ITGA5 (100453984): integrin alpha-5 isoform X2 [K06484]
* ITGA6 (100442478): integrin alpha-6 isoform X1 [K06485]
* ICAM3 (100438758): intercellular adhesion molecule 3 [K06486]
* ITGAV (100451792): integrin alpha-V isoform X1 [K06487]
* ICAM1 (100437727): intercellular adhesion molecule 1 [K06490]
* ITGB3 (100445345): integrin beta-3 isoform X2 [K06493]
* ICAM2 (100450429): intercellular adhesion molecule 2 [K06523]
* ITGAE (100449697): integrin alpha-E isoform X1 [K06524]
* ITGB4 (100453768): integrin beta-4 isoform X2 [K06525]
* VCAM1 (100173168): vascular cell adhesion protein 1 precursor [K06527]
* ICAM4 (100437361): intercellular adhesion molecule 4 [K06581]
* ITGA7 (100439761): integrin alpha-7 isoform X1 [K06583]
* ITGA8 (100442074): integrin alpha-8 isoform X1 [K06584]
* ITGA9 (100433501): integrin alpha-9 isoform X2 [K06585]
* ITGA10 (100461052): integrin alpha-10 isoform X1 [K06586]
* ITGA11 (100454617): integrin alpha-11 isoform X1 [K06587]
* ITGB5 (100449826): integrin beta-5 isoform X1 [K06588]
* ITGB6 (100171913): integrin beta-6 [K06589]
* ITGB7 (100440010): integrin beta-7 [K06590]
* ITGB8 (100459025): integrin beta-8 isoform X1 [K06591]
* ITGAD (100437290): integrin alpha-D isoform X1 [K06594]
* MADCAM1 (100446547): mucosal vascular addressin cell adhesion molecule 1 [K06779]
* NPNT (100172375): nephronectin [K06824]
* FBN1 (100457874): fibrillin-1 isoform X1 [K06825]
* MTOR (100456786): serine/threonine-protein kinase mTOR [K07203; EC 2.7.11.1]
* RAC2 (100431483): ras-related C3 botulinum toxin substrate 2 [K07860]
* RAC3 (112129584): ras-related C3 botulinum toxin substrate 3 isoform X1 [K07861]
* COL9A3 (100431991): LOW QUALITY PROTEIN: collagen alpha-3(IX) chain [K08131]
* COL9A2 (100445025): collagen alpha-2(IX) chain [K08131]
* COL9A1 (100446946): collagen alpha-1(IX) chain isoform X1 [K08131]
* CCND2 (100457978): G1/S-specific cyclin-D2 [K10151]
* CCND3 (100452570): G1/S-specific cyclin-D3 isoform X1 [K10152]
* TGFB1 (100459982): transforming growth factor beta-1 proprotein isoform X2 [K13375]
* THBS1 (100453386): thrombospondin-1 isoform X2 [K16857]
* VEGFB (100456050): vascular endothelial growth factor B isoform X2 [K16858]
* PGF (100440872): placenta growth factor isoform X1 [K16859]
* FERMT1 (100190816): fermitin family homolog 1 [K17082]
* FERMT2 (100446890): fermitin family homolog 2 isoform X1 [K17083]
* FERMT3 (100456407): LOW QUALITY PROTEIN: fermitin family homolog 3 [K17084]
* PDGFB (100460243): platelet-derived growth factor subunit B [K17386]
* COL2A1 (100433193): collagen alpha-1(II) chain isoform X2 [K19719]
* NCK2 (100452789): cytoplasmic protein NCK2 isoform X1 [K19862]
* DMP1 (100458882): dentin matrix acidic phosphoprotein 1 [K23328]
* 100432191: LOW QUALITY PROTEIN: LIM and senescent cell antigen-like-containing domain protein 1 [K23354]
* LIMS1 (100436520): LIM and senescent cell antigen-like-containing domain protein 1/2 [K23354]
* 100446839: LIM and senescent cell antigen-like-containing domain protein 1 isoform X1 [K23354]
* LIMS2 (100447027): LIM and senescent cell antigen-like-containing domain protein 2 [K23354]
* FRAS1 (100459862): extracelluar matrix protein FRAS1 [K23379]
* FREM1 (100172879): FRAS1-related extracelluar matrix protein 1/2 [K23380]
* FREM2 (100457384): FRAS1-related extracelluar matrix protein 1/2 [K23380]
* DSPP (100461715): dentin sialophosphoprotein [K23573]
* FLNB (100436976): filamin-B isoform X1 [K27392]
